A KEGG organism pathway
Organism: Vespula pensylvanica (western yellowjacket) (Eukaryotes > Animals > Insects > Hymenoptera)
The steps and any description are KEGG's general ones. This genome's genes are matched to them by orthology.

Reactions
[Protein]-L-serine + UDP-N-acetyl-D-galactosamine => Tn antigen. UDP-N-acetyl-D-galactosamine + [Protein]-L-serine <=> UDP + Tn antigen (R05907, EC 2.4.1.41). Catalysed by polypeptide N-acetylgalactosaminyltransferase: Pgant7 (122626974), 122628315, 122630536, Pgant9 (122631419), Pgant2 (122631447), 122635339, Pgant5 (122636365).
Tn antigen => Thomsen-Friedenreich antigen. UDP-D-galactose + Tn antigen <=> UDP + Thomsen-Friedenreich antigen (R05908, EC 2.4.1.122). Catalysed by glycoprotein-N-acetylgalactosamine 3-beta-galactosyltransferase: C1GalTA (122632871), 122635730.

This pathway is Mucin type O-glycan biosynthesis - Vespula pensylvanica (western yellowjacket).
KEGG pathway vps00512
Class: Metabolism > Glycan biosynthesis and metabolism

O-glycans are a class of glycans that modify serine or threonine residues of proteins. Biosynthesis of O-glycans starts from the transfer of N-acetylgalactosamine (GalNAc) to serine or threonine. The first GalNAc may be extended with sugars including galactose, N-acetylglucosamine, fucose, or sialic acid, but not mannose, glucose, or xylose. Depending on the sugars added, there are four common O-glycan core structures, cores 1 through 4, and an additional four, cores 5 though 8. Mucins are highly O-glycosylated glycoproteins ubiquitous in mucous secretions on cell surfaces and in body fluids. Mucin O-glycans can be branched, and many sugars or groups of sugars are antigenic. Important modifications of mucin O-glycans include O-acetylation of sialic acid and O-sulfation of galactose and N-acetylglucosamine.
